# Enzyme classification > EC_4 lyases > EC_4.3 carbon-nitrogen lyase

Organism: Triticum aestivum
Source: MapMan bin assignment (PLAZA 5.0)

Genes assigned to this bin (70):
LOC123040424, LOC123040425, LOC123044226, LOC123044228, LOC123048540, LOC123049012, LOC123051336, LOC123051338, LOC123051339, LOC123052107, LOC123058478, LOC123058613, LOC123059446, LOC123059447, LOC123065725, LOC123066764, LOC123066766, LOC123070465, LOC123071348, LOC123074663, LOC123074803, LOC123075755, LOC123092675, LOC123097980, LOC123103625,
LOC123105040, LOC123106826, LOC123107000, LOC123111230, LOC123111837, LOC123113252, LOC123113335, LOC123116120, LOC123116938, LOC123120300, LOC123121398, LOC123121401, LOC123122848, LOC123125521, LOC123127305, LOC123130527, LOC123152290, LOC123160513, LOC123164502, LOC123167582, LOC123168049, LOC123168296, LOC123168416, LOC123169002, LOC123169112,
LOC123170505, LOC123176271, LOC123177020, LOC123181559, LOC123184563, LOC123184997, LOC123187965, LOC780568, TraesCS1A03G1063000, TraesCS2A03G0640600, TraesCS2B03G0729900, TraesCS3B03G1394400, TraesCS3D03G1111900, TraesCS5B03G0832600, TraesCS7A03G0326000, TraesCS7A03G0326400, TraesCS7B03G0107900, TraesCS7D03G0314900, TraesCSU03G0429100, TraesCSU03G0486400

Identifier: 50.4.3
Parent bin: Enzyme classification > EC_4 lyases
